Organism: Paracidovorax avenae ATCC 19860. Proteins placed by automatic annotation (unreviewed entries).

Other members. Genes: acpP (Acav_1200, F0QCX9)

Pathway: KDO(2)-lipid A biosynthesis (glycolipid biosynthesis) in Paracidovorax avenae ATCC 19860.
